# Glycolysis / Gluconeogenesis - Aphis gossypii (cotton aphid)
KEGG pathway ags00010
Organism: Aphis gossypii (cotton aphid) (Eukaryotes > Animals > Insects > other Insecta)
Derived from the reference map by orthology, which does not show that the pathway is active here.
Class: Metabolism > Carbohydrate metabolism

Glycolysis is the process of converting glucose into pyruvate and generating small amounts of ATP (energy) and NADH (reducing power). It is a central pathway that produces important precursor metabolites: six-carbon compounds of glucose-6P and fructose-6P and three-carbon compounds of glycerone-P, glyceraldehyde-3P, glycerate-3P, phosphoenolpyruvate, and pyruvate. Acetyl-CoA, another important precursor metabolite, is produced by oxidative decarboxylation of pyruvate. When the enzyme genes of this pathway are examined in completely sequenced genomes, the reaction steps of three-carbon compounds from glycerone-P to pyruvate form a conserved core module, which is found in almost all organisms and which sometimes contains operon structures in bacterial genomes. Gluconeogenesis is a synthesis pathway of glucose from noncarbohydrate precursors. It is essentially a reversal of glycolysis with minor variations of alternative paths.

## Glycolysis (Embden-Meyerhof pathway), glucose => pyruvate (module M00001, complete in this genome)
(1) alpha-D-Glucose => alpha-D-Glucose 6-phosphate. ATP + alpha-D-Glucose <=> ADP + alpha-D-Glucose 6-phosphate (R01786, EC 2.7.1.1). Catalysed by hexokinase: 114130624, 114131288, Hex-A (126550295).
(2) alpha-D-Glucose 6-phosphate <=> D-Fructose 6-phosphate (R13199, EC 5.3.1.9). Catalysed by glucose-6-phosphate isomerase: Pgi (114121412).
(3) D-Fructose 6-phosphate => D-Fructose 1,6-bisphosphate. ATP + D-Fructose 6-phosphate <=> ADP + D-Fructose 1,6-bisphosphate (R00756, EC 2.7.1.11). Catalysed by 6-phosphofructokinase 1: Pfk (114127082), 114133066.
(4) D-Fructose 1,6-bisphosphate <=> Glycerone phosphate + D-Glyceraldehyde 3-phosphate (R01068, EC 4.1.2.13). Catalysed by fructose-bisphosphate aldolase, class I: Ald1 (114132634).
(5) Glycerone phosphate <=> D-Glyceraldehyde 3-phosphate. D-Glyceraldehyde 3-phosphate <=> Glycerone phosphate (R01015, EC 5.3.1.1). Catalysed by triosephosphate isomerase (TIM): Tpi (114127894).
(6) D-Glyceraldehyde 3-phosphate <=> 3-Phospho-D-glyceroyl phosphate. D-Glyceraldehyde 3-phosphate + Orthophosphate + NAD+ <=> 3-Phospho-D-glyceroyl phosphate + NADH + H+ (R01061, EC 1.2.1.12). Catalysed by glyceraldehyde 3-phosphate dehydrogenase (phosphorylating): 114124893, 114130423.
(7) 3-Phospho-D-glyceroyl phosphate <=> 3-Phospho-D-glycerate. ATP + 3-Phospho-D-glycerate <=> ADP + 3-Phospho-D-glyceroyl phosphate (R01512, EC 2.7.2.3). Catalysed by phosphoglycerate kinase: Pgk (114125914).
(8) 3-Phospho-D-glycerate <=> 2-Phospho-D-glycerate. 2-Phospho-D-glycerate <=> 3-Phospho-D-glycerate (R01518, EC 5.4.2.11). Catalysed by 2,3-bisphosphoglycerate-dependent phosphoglycerate mutase: 114124209, 114125986, 114126360.
(9) 2-Phospho-D-glycerate <=> Phosphoenolpyruvate. 2-Phospho-D-glycerate <=> Phosphoenolpyruvate + H2O (R00658, EC 4.2.1.11). Catalysed by enolase 1/2/3: 114120306, 114120372.
(10) Phosphoenolpyruvate => Pyruvate. ATP + Pyruvate <=> ADP + Phosphoenolpyruvate (R00200, EC 2.7.1.40). Catalysed by pyruvate kinase: 114125170, 114131414, 114131556.

## Gluconeogenesis, oxaloacetate => fructose-6P (module M00003, complete in this genome)
(1) Oxaloacetate => Phosphoenolpyruvate. GTP + Oxaloacetate <=> GDP + Phosphoenolpyruvate + CO2 (R00431, EC 4.1.1.32). Catalysed by phosphoenolpyruvate carboxykinase (GTP): 114121272. Alternatively: ITP + Oxaloacetate <=> IDP + Phosphoenolpyruvate + CO2 (R00726, EC 4.1.1.32). Catalysed by phosphoenolpyruvate carboxykinase (GTP): 114121272.
(2) Phosphoenolpyruvate <=> 2-Phospho-D-glycerate. Reaction R00658 (114120306, 114120372), as in step 9 of module M00001.
(3) 2-Phospho-D-glycerate <=> 3-Phospho-D-glycerate. Reaction R01518 (114124209, 114125986, 114126360), as in step 8 of module M00001.
(4) 3-Phospho-D-glycerate <=> 3-Phospho-D-glyceroyl phosphate. Reaction R01512 (Pgk), as in step 7 of module M00001.
(5) 3-Phospho-D-glyceroyl phosphate <=> D-Glyceraldehyde 3-phosphate. Reaction R01061 (114124893, 114130423), as in step 6 of module M00001.
(6) D-Glyceraldehyde 3-phosphate <=> Glycerone phosphate. Reaction R01015 (Tpi), as in step 5 of module M00001.
(7) Glycerone phosphate + D-Glyceraldehyde 3-phosphate <=> D-Fructose 1,6-bisphosphate. Reaction R01068 (Ald1), as in step 4 of module M00001.
(8) D-Fructose 1,6-bisphosphate => D-Fructose 6-phosphate. D-Fructose 1,6-bisphosphate + H2O <=> D-Fructose 6-phosphate + Orthophosphate (R00762, EC 3.1.3.11). Catalysed by fructose-1,6-bisphosphatase I: fbp (114131816), 114131857.

## Pyruvate oxidation, pyruvate => acetyl-CoA (module M00307, complete in this genome)
(1) Pyruvate + Thiamin diphosphate => 2-(alpha-Hydroxyethyl)thiamine diphosphate. Pyruvate + Thiamin diphosphate <=> 2-(alpha-Hydroxyethyl)thiamine diphosphate + CO2 (R00014, EC 1.2.4.1). Catalysed by pyruvate dehydrogenase E1 component subunit alpha: 114122671, 114130071; pyruvate dehydrogenase E1 component subunit beta: Pdhb (114123933).
(2) 2-(alpha-Hydroxyethyl)thiamine diphosphate + Enzyme N6-(lipoyl)lysine <=> [Dihydrolipoyllysine-residue acetyltransferase] S-acetyldihydrolipoyllysine + Thiamin diphosphate (R03270, EC 1.2.4.1). Catalysed by pyruvate dehydrogenase E1 component subunit alpha: 114122671, 114130071; pyruvate dehydrogenase E1 component subunit beta: Pdhb.
(3) [Dihydrolipoyllysine-residue acetyltransferase] S-acetyldihydrolipoyllysine <=> Acetyl-CoA + Enzyme N6-(dihydrolipoyl)lysine. Acetyl-CoA + Enzyme N6-(dihydrolipoyl)lysine <=> CoA + [Dihydrolipoyllysine-residue acetyltransferase] S-acetyldihydrolipoyllysine (R02569, EC 2.3.1.12). Catalysed by pyruvate dehydrogenase E2 component (dihydrolipoyllysine-residue acetyltransferase): 114123057, 114127936.
  Alternative to steps 1-3: Pyruvate => Acetyl-CoA. Pyruvate + CoA + NAD+ <=> Acetyl-CoA + CO2 + NADH + H+ (R00209, EC 1.2.1.104). Catalysed by pyruvate dehydrogenase E1 component subunit alpha: 114122671, 114130071; pyruvate dehydrogenase E1 component subunit beta: Pdhb; dihydrolipoyl dehydrogenase: 114120659; pyruvate dehydrogenase E2 component (dihydrolipoyllysine-residue acetyltransferase): 114123057, 114127936.
(4) Enzyme N6-(dihydrolipoyl)lysine <=> Enzyme N6-(lipoyl)lysine. Enzyme N6-(dihydrolipoyl)lysine + NAD+ <=> Enzyme N6-(lipoyl)lysine + NADH + H+ (R07618, EC 1.8.1.4). Catalysed by dihydrolipoyl dehydrogenase: 114120659.

## Further reactions
  alpha-D-Glucose <=> beta-D-Glucose (R01602, EC 5.1.3.3). Catalysed by aldose 1-epimerase: 114120358.
  beta-D-Glucose => beta-D-Glucose 6-phosphate. ATP + beta-D-Glucose <=> ADP + beta-D-Glucose 6-phosphate (R01600, EC 2.7.1.1). Catalysed by hexokinase: 114130624, 114131288, Hex-A.
  alpha-D-Glucose 6-phosphate <=> beta-D-Glucose 6-phosphate (R02739, EC 5.1.3.15, 5.3.1.9). Catalysed by glucose-6-phosphate 1-epimerase: 114130385; glucose-6-phosphate isomerase: Pgi.
  alpha-D-Glucose 6-phosphate <=> beta-D-Fructose 6-phosphate (R02740, EC 5.3.1.9). Catalysed by glucose-6-phosphate isomerase: Pgi.
  2,3-Bisphospho-D-glycerate => 2-Phospho-D-glycerate. 2,3-Bisphospho-D-glycerate + H2O <=> 2-Phospho-D-glycerate + Orthophosphate (R09532, EC 3.1.3.80). Catalysed by multiple inositol-polyphosphate phosphatase / 2,3-bisphosphoglycerate 3-phosphatase: 114127287, 114127882, 114127971, 114128085, 114128882.
  Acetate => Acetyl-CoA. ATP + Acetate + CoA <=> AMP + Diphosphate + Acetyl-CoA (R00235, EC 6.2.1.1). Catalysed by acetyl-CoA synthetase: AcCoAS (114127466).
  Acetaldehyde <=> Acetate. Acetaldehyde + NAD+ + H2O <=> Acetate + NADH + H+ (R00710, EC 1.2.1.3). Catalysed by aldehyde dehydrogenase (NAD+): 114119064, Aldh (114123355), 114125573, Aldh-III (114125886); aldehyde dehydrogenase family 7 member A1: Aldh7A1 (114122915).
  Ethanol <=> Acetaldehyde. Ethanol + NADP+ <=> Acetaldehyde + NADPH + H+ (R00746, EC 1.1.1.2). Catalysed by alcohol dehydrogenase (NADP+): 114124071, 114124100.
  Ethanol <=> Acetaldehyde. Ethanol + NAD+ <=> Acetaldehyde + NADH + H+ (R00754, EC 1.1.1.1). Catalysed by S-(hydroxymethyl)glutathione dehydrogenase / alcohol dehydrogenase: Fdh (114121372).
  D-Glucose 1-phosphate <=> alpha-D-Glucose 6-phosphate (R00959, EC 5.4.2.2). Catalysed by phosphoglucomutase: Pgm1 (114120792); phosphoglucomutase / phosphopentomutase: Pgm2a (114130623).

## Modules complete in this genome
  Glycolysis, core module involving three-carbon compounds (M00002)
  Gluconeogenesis, oxaloacetate => fructose-6P (M00003)
  Glycolysis (Embden-Meyerhof pathway), glucose => pyruvate (M00001)
  Pyruvate oxidation, pyruvate => acetyl-CoA (M00307)
